Organism: Zunongwangia profunda SM-A87. Proteins placed by automatic annotation (unreviewed entries).

Sub-pathway: L-glutamate 5-semialdehyde from L-glutamate
Step 1 of 2: glutamate 5-kinase (EC 2.7.2.11). Genes: proB (ZPR_2278, D5BC03)
  L-glutamate + ATP = L-glutamyl 5-phosphate + ADP [RHEA:14877]
Step 2 of 2: glutamate-5-semialdehyde dehydrogenase (EC 1.2.1.41). Genes: proA (ZPR_2277, D5BC02)
  L-glutamate 5-semialdehyde + phosphate + NADP(+) = L-glutamyl 5-phosphate + NADPH + H(+) [RHEA:19541]

Sub-pathway: L-proline from L-glutamate 5-semialdehyde
Step 1 of 1: pyrroline-5-carboxylate reductase (EC 1.5.1.2). Genes: proC (ZPR_2279, D5BC04)
  L-proline + NAD(+) = (S)-1-pyrroline-5-carboxylate + NADH + 2 H(+) [RHEA:14105]
  L-proline + NADP(+) = (S)-1-pyrroline-5-carboxylate + NADPH + 2 H(+) [RHEA:14109]
Step 1 of 1: pyrroline-5-carboxylate reductase (EC 1.5.1.2). Genes: proC (ZPR_2795, D5BG02)
  L-proline + NADP(+) = (S)-1-pyrroline-5-carboxylate + NADPH + 2 H(+) [RHEA:14109]
  L-proline + NAD(+) = (S)-1-pyrroline-5-carboxylate + NADH + 2 H(+) [RHEA:14105]

Not placed at a step:
Other members. Genes: ZPR_1856 (D5B996)

Pathway: L-proline biosynthesis (amino-acid biosynthesis) in Zunongwangia profunda SM-A87.
